Reactions with no subsystem in Serratia odorifera DSM 4582
Subsystem of AGORA2 Serratia odorifera DSM 4582, a genome-scale metabolic model of Serratia odorifera DSM 4582, version 2.01. It holds 27 reactions and 10 genes.

- ADP [cytosol] + 4 H+ [periplasm] + phosphate [cytosol] -> ATP [cytosol] + H2O [cytosol] + 3 H+ [cytosol]. ATP synthase (four protons for one ATP), periplasmatic, no gene assigned.
- 2 H+ [cytosol] + 0.5 O2 [cytosol] + Ubiquinol-8 [cytosol] -> H2O [cytosol] + 2 H+ [periplasm] + Ubiquinone-8 [cytosol]. cytochrome oxidase bd (ubiquinol-8: 2 protons), periplasmatic, no gene assigned.
- Formate [cytosol] + 3 H+ [cytosol] + Ubiquinone-8 [cytosol] -> CO2 [cytosol] + 2 H+ [periplasm] + Ubiquinol-8 [cytosol]. formate dehydrogenase (quinone-8: 2 protons), periplasmatic, no gene assigned.
- Reduced FMN + Isethionic acid + O2 -> FMN + glycolaldehyde + H2O + H+ + Sulfite in the cytosol. FMNH2-dependent monooxygenase (EC 1.14.14.5), encoded by HMPREF0758_RS20445 or HMPREF0758_RS14480. MetaNetX MNXR82815.
- Reduced FMN + methanesulfonate + O2 -> formaldehyde + FMN + H2O + H+ + Sulfite in the cytosol. FMNH2-dependent monooxygenase (methanesulfonate) (EC 1.14.14.34, 1.14.14.5, 1.14.14.), encoded by HMPREF0758_RS20445 or HMPREF0758_RS14480. MetaNetX MNXR82816.
- ethanesulfonate + Reduced FMN + O2 -> Acetaldehyde + FMN + H2O + H+ + Sulfite in the cytosol. FMNH2-dependent monooxygenase (ethanesulfonate), encoded by HMPREF0758_RS14480 or HMPREF0758_RS20445. MetaNetX MNXR82817.
- butanesulfonate + Reduced FMN + O2 -> Butanal + FMN + H2O + H+ + Sulfite in the cytosol. FMNH2-dependent monooxygenase (butanesulfonate) (EC 1.14.14.5), encoded by HMPREF0758_RS20445 or HMPREF0758_RS14480. MetaNetX MNXR82818.
- Reduced FMN + hexanesulfonate + O2 -> FMN + H2O + H+ + hexanal + Sulfite in the cytosol. FMN-dependent monooxygenase (hexanesulfonate), encoded by HMPREF0758_RS20445 or HMPREF0758_RS14480. MetaNetX MNXR94327.
- Reduced FMN + O2 + sulfoacetate -> FMN + glyoxylate + H2O + H+ + Sulfite in the cytosol. FMNH2-dependent monooxygenase (sulfoacetate), encoded by HMPREF0758_RS20445 or HMPREF0758_RS14480. MetaNetX MNXR82820.
- Reduced ferredoxin + NADP+ -> Oxidized ferredoxin + H+ + NADPH in the cytosol. frdo (EC 1.18.1.2), encoded by HMPREF0758_RS05585.
- Hydrogen [cytosol] + 2 H+ [cytosol] + Ubiquinone-8 [cytosol] -> 2 H+ [periplasm] + Ubiquinol-8 [cytosol]. hydrogenase (ubiquinone-8: 2 protons), periplasmatic, no gene assigned.
- H+ + NADH + Ubiquinone-8 -> NAD+ + Ubiquinol-8 in the cytosol. NADH dehydrogenase (ubiquinone-8 ) (EC 1.6.5.3), encoded by HMPREF0758_RS19570. MetaNetX MNXR83430.
- 4.5 H+ [cytosol] + NADH [cytosol] + Ubiquinone-8 [cytosol] -> 3.5 H+ [periplasm] + NAD+ [cytosol] + Ubiquinol-8 [cytosol]. NADH dehydrogenase (ubiquinone-8 & 3.5 protons), periplasmatic, no gene assigned.
- 2 H+ [cytosol] + Nitrate [cytosol] + Ubiquinol-8 [cytosol] -> H2O [cytosol] + 2 H+ [periplasm] + Nitrite [cytosol] + Ubiquinone-8 [cytosol]. Nitrate reductase (Ubiquinol-8), periplasmatic, no gene assigned.
- 5 H+ + 3 NADH + Nitrite -> 2 H2O + 3 NAD+ + Ammonium in the cytosol. nitrite Reductase (NADH) (EC 1.7.1.15), encoded by HMPREF0758_RS04800 and (HMPREF0758_RS15345 or HMPREF0758_RS04795) and HMPREF0758_RS15350. MetaNetX MNXR83471.
- 5 H+ + 3 NADPH + Nitrite -> 2 H2O + 3 NADP+ + Ammonium in the cytosol. Nitrite reductase (NADP) (EC 1.7.1.4), encoded by (HMPREF0758_RS04795 or HMPREF0758_RS15345) or HMPREF0758_RS04800. MetaNetX MNXR83472.
- 2 H+ [cytosol] + Menaquinol 8 [cytosol] + 0.5 O2 [cytosol] -> H2O [cytosol] + 2 H+ [periplasm] + Menaquinone 8 [cytosol]. cytochrome oxidase bd (menaquinol-8: 2 protons), periplasmatic, no gene assigned.
- H+ + Menaquinone 8 + NADH -> Menaquinol 8 + NAD+ in the cytosol. NADH dehydrogenase (menaquinone-8 & 0 protons) (EC 1.6.5.3), encoded by HMPREF0758_RS19570. MetaNetX MNXR83428.
- Dimethyl sulfoxide + Menaquinol 8 -> Dimethyl sulfide + H2O + Menaquinone 8 in the cytosol. Dimethyl sulfoxide reductase (Menaquinol 8) (EC 1.8.5.3), encoded by unknown gene and HMPREF0758_RS20880 and HMPREF0758_RS20875. MetaNetX MNXR26703.
- 0.0030965 10-Formyltetrahydrofolate + 0.0030965 2-Demethylmenaquinone 8 + 0.0030965 5-Methyltetrahydrofolate + 0.0030965 acyl carrier protein + 0.025011 Peptidoglycan polymer (n subunits) + 0.0030965 Adenosylcobalamin + 0.42793 L-alanine + 0.0030965 S-Adenosyl-L-methionine + 0.2467 L-arginine + 0.20083 L-asparagine + 0.20083 L-aspartate + 40.1102 ATP + 0.0030965 calcium(2+) + 0.0030965 Chloride + 0.010648 cardiolipin (tetraoctadecanoyl, n-C18:0) + 0.010648 cardiolipin (14-methyl-hexadecanoyl, anteiso-C17) + 0.010648 cardiolipin (15-methyl-hexadecanoyl, iso-C17) + 0.0030965 CoA + 0.0030965 Co2+ + 0.025011 core oligosaccharide lipid A + 0.084104 CTP + 0.0030965 Cu2+ + 0.076147 L-cysteine + 0.013681 dATP + 0.018358 dCTP + 0.018358 dGTP + DNA replication + 0.02504 dTDP-L-rhamnose + 0.013681 dTTP + 0.0030965 FAD + 0.0030965 Fe2+ + 0.0030965 Fe3+ + 0.21909 L-glutamine + 0.21909 L-glutamate + 0.50987 Glycine + 0.0030965 Reduced glutathione + 0.13541 GTP + 35.5403 H2O + 0.079264 L-histidine + 0.2418 L-isoleucine + 0.0030965 potassium + 0.02504 KDO(2)-lipid IV(A) with laurate + 0.37539 L-leucine + 0.28544 L-lysine + 0.1278 L-methionine + 0.0030965 magnesium + 0.0030965 Mn2+ + 0.0030965 Menaquinone 8 + 0.0030965 NAD+ + 0.0030965 NADP+ + 0.010648 phosphatidylethanolamine (dioctadecanoyl, n-C18:0) + 0.010648 Phosphatidylethanolamine (14-methyl-hexadecanoyl, anteiso-C17) + 0.010648 Phosphatidylethanolamine (15-methyl-hexadecanoyl, iso-C17) + 0.010648 Phosphatidylglycerol (dioctadecanoyl, n-C18:0) + 0.010648 Phosphatidylglycerol (14-methyl-hexadecanoyl, anteiso-C17) + 0.010648 Phosphatidylglycerol (15-methyl-hexadecanoyl, iso-C17) + 0.15452 L-phenylalanine + 0.0030965 Protoheme + 0.18435 L-proline + Protein biosynthesis + 0.0030965 Putrescine + 0.0030965 Pyridoxal 5-phosphate + 0.0030965 Ubiquinone-8 + 0.0030965 Riboflavin + RNA transcription + 0.17946 L-serine + 0.0030965 Siroheme + 0.0030965 sulfate + 0.0030965 Spermidine + 0.0030965 5,6,7,8-Tetrahydrofolate + 0.0030965 Thiamine diphosphate + 0.21107 L-threonine + 0.047202 L-tryptophan + 0.12068 L-tyrosine + 0.025011 Undecaprenyl diphosphate + 0.090832 UTP + 0.35223 L-valine + 0.0030965 Zinc -> 0.025011 Peptidoglycan polymer (n-1 subunits) + 40 ADP + 0.0030965 apoprotein + Produced biomass + 0.0030965 Cobinamide + 0.0030965 5,6-Dimethylbenzimidazole + 40 H+ + 39.9969 phosphate + 0.4846 Diphosphate in the cytosol. bio1, no gene assigned.
- 2 H+ [cytosol] + Menaquinol 8 [cytosol] + Nitrate [cytosol] -> H2O [cytosol] + 2 H+ [periplasm] + Menaquinone 8 [cytosol] + Nitrite [cytosol]. Nitrate reductase (Menaquinol-8), periplasmatic, no gene assigned.
- H+ + Menaquinol 8 + Trimethylamine N-oxide -> H2O + Menaquinone 8 + trimethylamine in the cytosol. Trimethylamine N-oxide reductase (menaquinol 8) (EC 1.6.6.9), encoded by unknown gene and HMPREF0758_RS20875 and HMPREF0758_RS20880. MetaNetX MNXR26708.
- H+ [periplasm] + Menaquinol 8 [cytosol] + Trimethylamine N-oxide [periplasm] -> H2O [periplasm] + Menaquinone 8 [cytosol] + trimethylamine [periplasm]. Trimethylamine N-oxide reductase menaquinol 8 (extracellular) irreversible, periplasmatic, no gene assigned.
- 2-Demethylmenaquinol 8 [cytosol] + H+ [periplasm] + Trimethylamine N-oxide [periplasm] <-> 2-Demethylmenaquinone 8 [cytosol] + H2O [periplasm] + trimethylamine [periplasm]. Trimethylamine N-oxide reductase demethylmenaquinol 8 (extracellular), periplasmatic, no gene assigned.
- 2-Demethylmenaquinone 8 + H+ + NADH -> 2-Demethylmenaquinol 8 + NAD+ in the cytosol. NADH dehydrogenase (demethylmenaquinone-8 & 0 protons) (EC 1.6.5.3), encoded by HMPREF0758_RS19570. MetaNetX MNXR26765.
- 2-Demethylmenaquinol 8 + Dimethyl sulfoxide -> 2-Demethylmenaquinone 8 + Dimethyl sulfide + H2O in the cytosol. Dimethyl sulfoxide reductase (Demethylmenaquinol 8) (EC 1.8.5.3), encoded by HMPREF0758_RS20880 and HMPREF0758_RS20875 and unknown gene. MetaNetX MNXR26772.
- 2-Demethylmenaquinol 8 + H+ + Trimethylamine N-oxide -> 2-Demethylmenaquinone 8 + H2O + trimethylamine in the cytosol. Trimethylamine N-oxide reductase (demethylmenaquinol 8) (EC 1.6.6.9), encoded by HMPREF0758_RS20875 and HMPREF0758_RS20880 and unknown gene. MetaNetX MNXR26771.